L-methionine biosynthesis via de novo pathway in Paracoccus aestuarii

Class: Amino-acid biosynthesis. Proteins placed by automatic annotation (unreviewed entries).

Sub-pathway: L-homocysteine from O-succinyl-L-homoserine
Step 1 of 1. Genes: metZ (D3P06_02435, A0A419A1T0)
  O-succinyl-L-homoserine + hydrogen sulfide = L-homocysteine + succinate [RHEA:27826]

Sub-pathway: L-homoserine from L-aspartate
Step 1 of 3: aspartate kinase (EC 2.7.2.4). Genes: D3P06_13465 (A0A418ZSJ5)
  L-aspartate + ATP = 4-phospho-L-aspartate + ADP [RHEA:23776]
Step 2 of 3: aspartate-semialdehyde dehydrogenase (EC 1.2.1.11). Genes: asd (D3P06_09860, A0A418ZUU0)
  L-aspartate 4-semialdehyde + phosphate + NADP(+) = 4-phospho-L-aspartate + NADPH + H(+) [RHEA:24284]

Sub-pathway: L-methionine from L-homocysteine (MetH route)
Step 1 of 1: methionine synthase (EC 2.1.1.13). Genes: D3P06_08920 (A0A418ZWL7)
  (6S)-5-methyl-5,6,7,8-tetrahydrofolate + L-homocysteine = (6S)-5,6,7,8-tetrahydrofolate + L-methionine [RHEA:11172]

Sub-pathway: O-acetyl-L-homoserine from L-homoserine
Step 1 of 1: homoserine O-acetyltransferase (EC 2.3.1.31). Genes: metAA (D3P06_08880, A0A418ZWK5)
  L-homoserine + acetyl-CoA = O-acetyl-L-homoserine + CoA [RHEA:13701]

Not placed at a step:
Other members. Genes: D3P06_02845 (A0A419A1E4)
